One subsystem of Path2Models BMID000000140990, a genome-scale metabolic model of Rickettsia philipii (strain 364D): 42 reactions and 7 genes.
The model assigns no subsystems; reactions are grouped by the KEGG pathway of their KEGG reaction, so a group may be only a fragment of its pathway. Arrows are two-way because the pipeline did not curate directions.

- H(+) + NADH(2-) + (2E)-Octadecenoyl-[acp] <-> Octadecanoyl-[acyl-carrier protein] + NAD(+) in the intracellular. R07765 (EC 1.3.1.93), encoded by RSA_02740.
- Oleoyl-[acyl-carrier protein] + 2 H2O + an oxidized electron acceptor <-> Octadecanoyl-[acyl-carrier protein] + AH2 + dioxygen in the intracellular. Acyl-[acyl-carrier-protein],hydrogen-donor:oxygen oxidoreductase (EC 1.14.19.2), encoded by RSA_00350.
- H(+) + NADH(2-) + trans-Hexadec-2-enoyl-[acp] <-> NAD(+) + palmitoyl-[acyl-carrier protein] in the intracellular. Hexadecanoyl-[acyl-carrier protein]:malonyl-CoA C-acyltransferase(decarboxylating, oxoacyl- and enoyl-reducing) (EC 1.3.1.9, 2.3.1.86), encoded by RSA_02740.
- CO(2) + 3-Oxostearoyl-[acp] + holo-[acyl-carrier protein] <-> carboxyacetyl-[acyl-carrier protein] + palmitoyl-[acyl-carrier protein] in the intracellular. R07762 (EC 2.3.1.179, 2.3.1.199, 2.3.1.41), encoded by RSA_06545.
- H(+) + trans-Hexadec-2-enoyl-[acp] + NADPH <-> NADP(+) + palmitoyl-[acyl-carrier protein] in the intracellular. Hexadecanoyl-[acyl-carrier protein:malonyl-CoA C-acyltransferase(decarboxylating, oxoacyl- and enoyl-reducing and thioester-hydrolysing) (EC 1.3.1.10, 2.3.1.85), encoded by RSA_02740.
- H(+) + 3-Oxostearoyl-[acp] + NADPH <-> 3-Hydroxyoctadecanoyl-[acp] + NADP(+) in the intracellular. R07763 (EC 1.1.1.100), encoded by RSA_06535.
- H2O + (2E)-Octadecenoyl-[acp] <-> 3-Hydroxyoctadecanoyl-[acp] in the intracellular. R07764 (EC 4.2.1.134), encoded by RSA_00040.
- H(+) + 3-oxopalmitoyl-[acyl-carrier protein] + NADPH <-> (3R)-3-Hydroxypalmitoyl-[acyl-carrier protein] + NADP(+) in the intracellular. (3R)-3-Hydroxypalmitoyl-[acyl-carrier-protein]:NADP+ oxidoreductase (EC 1.1.1.100, 2.3.1.85, 2.3.1.86), encoded by RSA_06535.
- H2O + trans-Hexadec-2-enoyl-[acp] <-> (3R)-3-Hydroxypalmitoyl-[acyl-carrier protein] in the intracellular. (3R)-3-Hydroxypalmitoyl-[acyl-carrier-protein] hydro-lyase (EC 2.3.1.85, 2.3.1.86, 4.2.1.59, 4.2.1.61), encoded by RSA_00040.
- H(+) + 3-Oxotetradecanoyl-[acp] + NADPH <-> (3R)-3-Hydroxytetradecanoyl-[acyl-carrier protein] + NADP(+) in the intracellular. (3R)-3-Hydroxytetradecanoyl-[acyl-carrier-protein]:NADP+ oxidoreductase (EC 1.1.1.100, 2.3.1.85, 2.3.1.86), encoded by RSA_06535.
- H2O + trans-Tetradec-2-enoyl-[acp] <-> (3R)-3-Hydroxytetradecanoyl-[acyl-carrier protein] in the intracellular. (3R)-3-Hydroxypalmitoyl-[acyl-carrier-protein] hydro-lyase (EC 2.3.1.85, 2.3.1.86, 4.2.1.59, 4.2.1.61), encoded by RSA_00040.
- H(+) + 3-Oxododecanoyl-[acp] + NADPH <-> (R)-3-Hydroxydodecanoyl-[acp] + NADP(+) in the intracellular. (3R)-3-Hydroxydodecanoyl-[acyl-carrier-protein]:NADP+ oxidoreductase (EC 1.1.1.100, 2.3.1.85, 2.3.1.86), encoded by RSA_06535.
- H2O + trans-Dodec-2-enoyl-[acp] <-> (R)-3-Hydroxydodecanoyl-[acp] in the intracellular. (3R)-3-Hydroxybutanoyl-[acyl-carrier-protein] hydro-lyase (EC 2.3.1.85, 2.3.1.86, 4.2.1.58, 4.2.1.59, 4.2.1.60, 4.2.1.61), encoded by RSA_00040.
- H(+) + 3-Oxodecanoyl-[acp] + NADPH <-> (3R)-3-Hydroxydecanoyl-[acyl-carrier protein] + NADP(+) in the intracellular. (3R)-3-Hydroxydecanoyl-[acyl-carrier-protein]:NADP+ oxidoreductase (EC 1.1.1.100, 2.3.1.85, 2.3.1.86), encoded by RSA_06535.
- H2O + trans-Dec-2-enoyl-[acp] <-> (3R)-3-Hydroxydecanoyl-[acyl-carrier protein] in the intracellular. (3R)-3-Hydroxybutanoyl-[acyl-carrier-protein] hydro-lyase (EC 2.3.1.85, 2.3.1.86, 4.2.1.58, 4.2.1.59, 4.2.1.60, 4.2.1.61), encoded by RSA_00040.
- H(+) + 3-Oxooctanoyl-[acp] + NADPH <-> (3R)-3-Hydroxyoctanoyl-[acyl-carrier protein] + NADP(+) in the intracellular. (3R)-3-Hydroxyoctanoyl-[acyl-carrier-protein]:NADP+ oxidoreductase (EC 1.1.1.100, 2.3.1.85, 2.3.1.86), encoded by RSA_06535.
- H2O + trans-Oct-2-enoyl-[acp] <-> (3R)-3-Hydroxyoctanoyl-[acyl-carrier protein] in the intracellular. (3R)-3-Hydroxybutanoyl-[acyl-carrier-protein] hydro-lyase (EC 2.3.1.85, 2.3.1.86, 4.2.1.58, 4.2.1.59, 4.2.1.61), encoded by RSA_00040.
- H(+) + 3-Oxohexanoyl-[acp] + NADPH <-> (R)-3-Hydroxyhexanoyl-[acp] + NADP(+) in the intracellular. (3R)-3-Hydroxyhexanoyl-[acyl-carrier-protein]:NADP+ oxidoreductase (EC 1.1.1.100, 2.3.1.85, 2.3.1.86), encoded by RSA_06535.
- H2O + trans-Hex-2-enoyl-[acp] <-> (R)-3-Hydroxyhexanoyl-[acp] in the intracellular. (3R)-3-Hydroxybutanoyl-[acyl-carrier-protein] hydro-lyase (EC 2.3.1.85, 2.3.1.86, 4.2.1.58, 4.2.1.59), encoded by RSA_00040.
- H(+) + acetoacetyl-[acyl-carrier protein] + NADPH <-> NADP(+) + (3R)-3-Hydroxybutanoyl-[acyl-carrier protein] in the intracellular. (3R)-3-Hydroxybutanoyl-[acyl-carrier protein]:NADP+ oxidoreductase (EC 1.1.1.100, 2.3.1.85, 2.3.1.86), encoded by RSA_06535.
- H2O + But-2-enoyl-[acyl-carrier protein] <-> (3R)-3-Hydroxybutanoyl-[acyl-carrier protein] in the intracellular. (3R)-3-Hydroxybutanoyl-[acyl-carrier-protein] hydro-lyase (EC 4.2.1.58, 4.2.1.59), encoded by RSA_00040.
- H(+) + trans-Tetradec-2-enoyl-[acp] + NADPH <-> NADP(+) + myristoyl-[acyl-carrier protein] in the intracellular. Tetradecanoyl-[acyl-carrier protein]:malonyl-CoA C-acyltransferase(decarboxylating, oxoacyl- and enoyl-reducing and thioester-hydrolysing) (EC 1.3.1.10, 2.3.1.85), encoded by RSA_02740.
- CO(2) + 3-oxopalmitoyl-[acyl-carrier protein] + holo-[acyl-carrier protein] <-> carboxyacetyl-[acyl-carrier protein] + myristoyl-[acyl-carrier protein] in the intracellular. Tetradecanoyl-[acyl-carrier protein]:malonyl-[acyl-carrier-protein] C-acyltransferase (decarboxylating) (EC 2.3.1.179, 2.3.1.180, 2.3.1.41, 2.3.1.85, 2.3.1.86), encoded by RSA_06545.
- acetyl-[acyl-carrier protein] + carboxyacetyl-[acyl-carrier protein] <-> acetoacetyl-[acyl-carrier protein] + CO(2) + holo-[acyl-carrier protein] in the intracellular. Acyl-[acyl-carrier-protein]:malonyl-[acyl-carrier-protein] C-acyltransferase (decarboxylating) (EC 2.3.1.179, 2.3.1.180, 2.3.1.41, 2.3.1.85, 2.3.1.86), encoded by RSA_06605 or RSA_06545.
- CoA + acetyl-[acyl-carrier protein] <-> acetyl-CoA(4-) + holo-[acyl-carrier protein] in the intracellular. acetyl-CoA:[acyl-carrier-protein] S-acetyltransferase (EC 2.3.1.179, 2.3.1.180, 2.3.1.38, 2.3.1.41, 2.3.1.85, 2.3.1.86), encoded by RSA_06605.
- CO(2) + 3-Oxotetradecanoyl-[acp] + holo-[acyl-carrier protein] <-> carboxyacetyl-[acyl-carrier protein] + a dodecanoyl-[acp] in the intracellular. dodecanoyl-[acyl-carrier-protein]:malonyl-[acyl-carrier-protein] C-acyltransferase (decarboxylating) (EC 2.3.1.179, 2.3.1.180, 2.3.1.41, 2.3.1.85, 2.3.1.86), encoded by RSA_06545.
- H(+) + NADH(2-) + trans-Dodec-2-enoyl-[acp] <-> a dodecanoyl-[acp] + NAD(+) in the intracellular. Dodecanoyl-[acyl-carrier protein]:malonyl-CoA C-acyltransferase(decarboxylating, oxoacyl- and enoyl-reducing) (EC 1.3.1.9, 2.3.1.86), encoded by RSA_02740.
- H(+) + trans-Dodec-2-enoyl-[acp] + NADPH <-> NADP(+) + a dodecanoyl-[acp] in the intracellular. Dodecanoyl-[acyl-carrier protein]: malonyl-CoA C-acyltransferase(decarboxylating, oxoacyl- and enoyl-reducing and thioester-hydrolysing) (EC 1.3.1.10, 2.3.1.85), encoded by RSA_02740.
- H(+) + trans-Dec-2-enoyl-[acp] + NADPH <-> decanoyl-[acyl-carrier protein] + NADP(+) in the intracellular. Decanoyl-[acyl-carrier protein]:malonyl-CoA C-acyltransferase(decarboxylating, oxoacyl- and enoyl-reducing and thioester-hydrolysing) (EC 1.3.1.10, 2.3.1.85), encoded by RSA_02740.
- CO(2) + 3-Oxododecanoyl-[acp] + holo-[acyl-carrier protein] <-> decanoyl-[acyl-carrier protein] + carboxyacetyl-[acyl-carrier protein] in the intracellular. Decanoyl-[acyl-carrier protein]:malonyl-[acyl-carrier-protein] C-acyltransferase (decarboxylating) (EC 2.3.1.179, 2.3.1.180, 2.3.1.41, 2.3.1.85, 2.3.1.86), encoded by RSA_06545.
- H(+) + NADH(2-) + trans-Dec-2-enoyl-[acp] <-> decanoyl-[acyl-carrier protein] + NAD(+) in the intracellular. Decanoyl-[acyl-carrier protein]:malonyl-CoA C-acyltransferase(decarboxylating, oxoacyl- and enoyl-reducing) (EC 1.3.1.9, 2.3.1.86), encoded by RSA_02740.
- H(+) + NADH(2-) + trans-Tetradec-2-enoyl-[acp] <-> myristoyl-[acyl-carrier protein] + NAD(+) in the intracellular. Tetradecanoyl-[acyl-carrier protein]:malonyl-CoA C-acyltransferase(decarboxylating, oxoacyl- and enoyl-reducing) (EC 1.3.1.9, 2.3.1.86), encoded by RSA_02740.
- H(+) + NADH(2-) + trans-Oct-2-enoyl-[acp] <-> NAD(+) + octanoyl-[acyl-carrier protein] in the intracellular. Octanoyl-[acyl-carrier protein]:malonyl-CoA C-acyltransferase(decarboxylating, oxoacyl- and enoyl-reducing) (EC 1.3.1.9, 2.3.1.86), encoded by RSA_02740.
- H(+) + NADH(2-) + trans-Hex-2-enoyl-[acp] <-> Hexanoyl-[acp] + NAD(+) in the intracellular. Hexanoyl-[acyl-carrier protein]:malonyl-CoA C-acyltransferase(decarboxylating, oxoacyl- and enoyl-reducing) (EC 1.3.1.9, 2.3.1.86), encoded by RSA_02740.
- CO(2) + 3-Oxooctanoyl-[acp] + holo-[acyl-carrier protein] <-> carboxyacetyl-[acyl-carrier protein] + Hexanoyl-[acp] in the intracellular. hexanoyl-[acyl-carrier protein]:malonyl-[acyl-carrier-protein] C-acyltransferase (decarboxylating) (EC 2.3.1.179, 2.3.1.180, 2.3.1.41, 2.3.1.85, 2.3.1.86), encoded by RSA_06545.
- H(+) + trans-Hex-2-enoyl-[acp] + NADPH <-> Hexanoyl-[acp] + NADP(+) in the intracellular. Hexanoyl-[acyl-carrier protein]:oxoacyl- and enoyl-reducing and thioester-hydrolysing) (EC 1.3.1.10, 2.3.1.85), encoded by RSA_02740.
- H(+) + trans-Oct-2-enoyl-[acp] + NADPH <-> NADP(+) + octanoyl-[acyl-carrier protein] in the intracellular. Octanoyl-[acyl-carrier protein]:malonyl-CoA C-acyltransferase(decarboxylating, oxoacyl- and enoyl-reducing and thioester-hydrolysing) (EC 1.3.1.10, 2.3.1.85), encoded by RSA_02740.
- H(+) + But-2-enoyl-[acyl-carrier protein] + NADPH <-> Butyryl-[acp] + NADP(+) in the intracellular. Butyryl-[acyl-carrier protein]:malonyl-CoA C-acyltransferase(decarboxylating, oxoacyl- and enoyl-reducing and thioester-hydrolysing) (EC 1.3.1.10), encoded by RSA_02740.
- CO(2) + 3-Oxohexanoyl-[acp] + holo-[acyl-carrier protein] <-> carboxyacetyl-[acyl-carrier protein] + Butyryl-[acp] in the intracellular. butyryl-[acyl-carrier protein]:malonyl-[acyl-carrier-protein] C-acyltransferase (decarboxylating) (EC 2.3.1.179, 2.3.1.180, 2.3.1.41, 2.3.1.85, 2.3.1.86), encoded by RSA_06545.
- H(+) + NADH(2-) + But-2-enoyl-[acyl-carrier protein] <-> Butyryl-[acp] + NAD(+) in the intracellular. Butyryl-[acyl-carrier protein]:malonyl-CoA C-acyltransferase(decarboxylating, oxoacyl- and enoyl-reducing) (EC 1.3.1.9, 2.3.1.86), encoded by RSA_02740.
- CO(2) + 3-Oxodecanoyl-[acp] + holo-[acyl-carrier protein] <-> carboxyacetyl-[acyl-carrier protein] + octanoyl-[acyl-carrier protein] in the intracellular. Octanoyl-[acyl-carrier protein]:malonyl-[acyl-carrier-protein] C-acyltransferase (decarboxylating) (EC 2.3.1.179, 2.3.1.180, 2.3.1.41, 2.3.1.85, 2.3.1.86), encoded by RSA_06545.
- CoA + carboxyacetyl-[acyl-carrier protein] <-> malonyl-CoA(5-) + holo-[acyl-carrier protein] in the intracellular. Malonyl-CoA:[acyl-carrier-protein] S-malonyltransferase (EC 2.3.1.0, 2.3.1.39, 2.3.1.85, 2.3.1.86), encoded by RSA_06215.

Subsystem: Fatty acid biosynthesis